Organism: Ciconia maguari. Proteins placed by automatic annotation (unreviewed entries).

Sub-pathway: UMP from orotate
Step 2 of 2: orotidine-5'-phosphate decarboxylase (EC 4.1.1.23); orotate phosphoribosyltransferase (EC 2.4.2.10). Genes: Umps (CICMAG_R14150, A0A7L0ABQ9)
  orotidine 5'-phosphate + H(+) = UMP + CO2 [RHEA:11596]
  orotidine 5'-phosphate + diphosphate = orotate + 5-phospho-alpha-D-ribose 1-diphosphate [RHEA:10380]

Pathway: UMP biosynthesis via de novo pathway (pyrimidine metabolism) in Ciconia maguari.
